Tetrahydrofolate biosynthesis in Emiliania huxleyi CCMP1516

Class: Cofactor biosynthesis. Proteins placed by automatic annotation (unreviewed entries).

Sub-pathway: 4-aminobenzoate from chorismate
Step 1 of 2: aminodeoxychorismate synthase (EC 2.6.1.85). Genes: EMIHUDRAFT_463702 (A0A0D3JFJ5), EMIHUDRAFT_313952 (A0A0D3KD29)
  chorismate + L-glutamine = 4-amino-4-deoxychorismate + L-glutamate [RHEA:11672]

Sub-pathway: 7,8-dihydrofolate from 2-amino-4-hydroxy-6-hydroxymethyl-7,8-dihydropteridine diphosphate and 4-aminobenzoate
Step 1 of 2: dihydropteroate synthase (EC 2.5.1.15); 2-amino-4-hydroxy-6-hydroxymethyldihydropteridine diphosphokinase (EC 2.7.6.3). Genes: EMIHUDRAFT_215177 (A0A0D3II15), EMIHUDRAFT_235458 (A0A0D3JVS2)
  (7,8-dihydropterin-6-yl)methyl diphosphate + 4-aminobenzoate = 7,8-dihydropteroate + diphosphate [RHEA:19949]
  6-hydroxymethyl-7,8-dihydropterin + ATP = (7,8-dihydropterin-6-yl)methyl diphosphate + AMP + H(+) [RHEA:11412]

Sub-pathway: 5,6,7,8-tetrahydrofolate from 7,8-dihydrofolate
Step 1 of 1: dihydrofolate reductase (EC 1.5.1.3); thymidylate synthase (EC 2.1.1.45). Genes: EMIHUDRAFT_451981 (A0A0D3IQL2)
  (6S)-5,6,7,8-tetrahydrofolate + NADP(+) = 7,8-dihydrofolate + NADPH + H(+) [RHEA:15009]
  dUMP + (6R)-5,10-methylene-5,6,7,8-tetrahydrofolate = 7,8-dihydrofolate + dTMP [RHEA:12104]
